Glycine, serine, alanine, and threonine metabolism in Enterococcus gilvus ATCC BAA 350
Subsystem of AGORA2 Enterococcus gilvus ATCC BAA 350, a genome-scale metabolic model of Enterococcus gilvus ATCC BAA 350, version 2.01. It holds 18 reactions and 24 genes.

reaction | equation | compartment | EC | gene rule | PMID
aspartate kinase, irreversible | L-aspartate + ATP => 4-Phospho-L-aspartate + ADP | cytosol | - | UKC_RS16755 | -
aspartate-semialdehyde dehydrogenase | L-Aspartate 4-semialdehyde + Nicotinamide adenine dinucleotide phosphate + hydrogenphosphate <=> 4-Phospho-L-aspartate + proton + Nicotinamide adenine dinucleotide phosphate - reduced | cytosol | 1.2.1.11 | UKC_RS17395 | -
glycine cleavage complex | S-Aminomethyldihydrolipoylprotein + 5,6,7,8-Tetrahydrofolate => Dihydrolipolprotein + 5,10-Methylenetetrahydrofolate + Ammonium | cytosol | 2.1.2.10 | UKC_RS09355 and unknown gene | -
glycine-cleavage complex | Dihydrolipolprotein + Nicotinamide adenine dinucleotide => proton + Lipoylprotein + Nicotinamide adenine dinucleotide - reduced | cytosol | 1.8.1.4 | UKC_RS01610 or (UKC_RS09355 and unknown genes and UKC_RS09355 and unknown gene) | -
Glycine Hydroxymethyltransferase, Reversible | L-serine + 5,6,7,8-Tetrahydrofolate <=> Glycine + Water + 5,10-Methylenetetrahydrofolate | cytosol | 2.1.2.1 | UKC_RS09320 | -
glycine C-acetyltransferase | Acetyl-CoA + Glycine <=> L-2-amino-3-oxobutanoic acid + Coenzyme A | cytosol | 2.3.1.29 | UKC_RS18450 | -
homoserine dehydrogenase (NADH) | L-homoserine + Nicotinamide adenine dinucleotide <=> L-Aspartate 4-semialdehyde + proton + Nicotinamide adenine dinucleotide - reduced | cytosol | 1.1.1.3 | UKC_RS16275 | -
homoserine dehydrogenase (NADPH) | L-homoserine + Nicotinamide adenine dinucleotide phosphate <=> L-Aspartate 4-semialdehyde + proton + Nicotinamide adenine dinucleotide phosphate - reduced | cytosol | 1.1.1.3 | UKC_RS16275 | -
homoserine kinase | ATP + L-homoserine => ADP + proton + O-phosphonato-L-homoserine(2-) | cytosol | 2.7.1.39 | UKC_RS16265 | -
Threonine Synthase | Water + O-phosphonato-L-homoserine(2-) => hydrogenphosphate + L-threonine | cytosol | 4.2.3.1 | UKC_RS16270 | -
Threonine aldolase | L-threonine => Acetaldehyde + Glycine | cytosol | - | UKC_RS07615 | -
L-threonine dehydrogenase | Nicotinamide adenine dinucleotide + L-threonine => L-2-amino-3-oxobutanoic acid + proton + Nicotinamide adenine dinucleotide - reduced | cytosol | 1.1.1.103 | UKC_RS18445 | -
L-Threonine Deaminase | L-threonine => 2-Oxobutanoate + Ammonium | cytosol | 4.3.1.19 | UKC_RS11995 or UKC_RS11620 | -
3-Phospho-D-glycerateNAD+ 2-oxidoreductase | 3-Phospho-D-glycerate + Nicotinamide adenine dinucleotide <=> 3-phosphonatooxypyruvate(3-) + proton + Nicotinamide adenine dinucleotide - reduced | cytosol | 1.1.1.95 | UKC_RS19680 or UKC_RS09950 or UKC_RS14970 or UKC_RS15640 or UKC_RS18645 or UKC_RS04750 or UKC_RS01380 | -
Phosphoserine Transaminase | 3-phosphonatooxypyruvate(3-) + L-glutamate => 2-Oxoglutarate + O-Phospho-L-serine | cytosol | 2.6.1.52 | UKC_RS04755 | -
serine-pyruvate aminotransferase | Pyruvate + L-serine <=> L-alanine + 3-hydroxypyruvate | cytosol | 2.6.1.51 | UKC_RS01430 and UKC_RS01430 | -
glycerate dehydrogenase | proton + 3-hydroxypyruvate + Nicotinamide adenine dinucleotide - reduced <=> D-glycerate + Nicotinamide adenine dinucleotide | cytosol | 1.1.1.29 | UKC_RS00900 or UKC_RS06325 | -
Glycerate dehydrogenase (NADP) | proton + 3-hydroxypyruvate + Nicotinamide adenine dinucleotide phosphate - reduced <=> D-glycerate + Nicotinamide adenine dinucleotide phosphate | cytosol | 1.1.1.79, 1.1.1.81 | UKC_RS06325 or UKC_RS00900 | -